# Photosynthesis > photophosphorylation > photosystem II > photosynthetic acclimation > non-photochemical quenching (NPQ) > qH-type antenna quenching

Organism: Vaccinium macrocarpon
Source: MapMan bin assignment (PLAZA 5.0)

Photosynthesis > photophosphorylation > photosystem II > photosynthetic acclimation > non-photochemical quenching (NPQ) > qH-type antenna quenching > NPQ-regulatory lipocalin (LCNP) (1):
vmacro11742

Photosynthesis > photophosphorylation > photosystem II > photosynthetic acclimation > non-photochemical quenching (NPQ) > qH-type antenna quenching > NPQ-regulatory protein (SOQ1) (1):
vmacro01574

Photosynthesis > photophosphorylation > photosystem II > photosynthetic acclimation > non-photochemical quenching (NPQ) > qH-type antenna quenching > NPQ-regulatory protein (ROQH1) (1):
vmacro04005

Identifier: 1.1.1.5.3.2
Parent bin: Photosynthesis > photophosphorylation > photosystem II > photosynthetic acclimation > non-photochemical quenching (NPQ)
Child terms with annotated genes: Photosynthesis > photophosphorylation > photosystem II > photosynthetic acclimation > non-photochemical quenching (NPQ) > qH-type antenna quenching > NPQ-regulatory lipocalin (LCNP) (1); Photosynthesis > photophosphorylation > photosystem II > photosynthetic acclimation > non-photochemical quenching (NPQ) > qH-type antenna quenching > NPQ-regulatory protein (SOQ1) (1); Photosynthesis > photophosphorylation > photosystem II > photosynthetic acclimation > non-photochemical quenching (NPQ) > qH-type antenna quenching > NPQ-regulatory protein (ROQH1) (1)
